Organism: Petunia axillaris
Source: MapMan bin assignment (PLAZA 5.0)

Genes assigned to this bin (3):
- Peaxi162Scf00164g01131
- Peaxi162Scf00214g00069
- Peaxi162Scf00228g00320

MapMan bin: External stimuli response > temperature > sensing and signalling > temperature sensor protein (PHY-B)
Identifier: 26.4.1.2
Parent bin: External stimuli response > temperature > sensing and signalling
